MapMan bin: Phytohormone action > ethylene > perception and signal transduction > EIN2-stabilizing factor (MHZ3)
Species: Oryza sativa ssp. indica
Database: MapMan bin assignment (PLAZA 5.0)
Identifier: 11.5.2.7
Parent bin: Phytohormone action > ethylene > perception and signal transduction

Genes assigned to this bin (1):
- OsR498G0611509600.01
